# Methane metabolism - Microbulbifer pacificus
KEGG pathway mpaf00680
Organism: Microbulbifer pacificus (Prokaryotes > Bacteria > other Gammaproteobacteria > Microbulbifer)
Genes are placed on KEGG's reference pathway by orthology. The organism may not use every step.
Class: Metabolism > Energy metabolism

Serine biosynthesis, glycerate-3P => serine (module M00020, complete in this genome):
1. 3-Phospho-D-glycerate => 3-Phosphonooxypyruvate. 3-Phospho-D-glycerate + NAD+ <=> 3-Phosphonooxypyruvate + NADH + H+ (R01513, EC 1.1.1.95). Catalysed by D-3-phosphoglycerate dehydrogenase / 2-oxoglutarate reductase: serA (R5R33_11545).
2. 3-Phosphonooxypyruvate => O-Phospho-L-serine. O-Phospho-L-serine + 2-Oxoglutarate <=> 3-Phosphonooxypyruvate + L-Glutamate (R04173, EC 2.6.1.52). Catalysed by phosphoserine aminotransferase: serC (R5R33_02320).
3. O-Phospho-L-serine => L-Serine. O-Phospho-L-serine + H2O <=> L-Serine + Orthophosphate (R00582, EC 3.1.3.3). Catalysed by phosphoserine phosphatase: serB (R5R33_10940).

Formaldehyde assimilation, serine pathway (module M00346, partly present):
1. Glycine => L-Serine. 5,10-Methylenetetrahydrofolate + Glycine + H2O <=> Tetrahydrofolate + L-Serine (R00945, EC 2.1.2.1). Catalysed by glycine hydroxymethyltransferase: glyA (R5R33_12430).
2. L-Serine => Hydroxypyruvate. Reaction R00588. No gene is listed for this step.
3. Hydroxypyruvate => D-Glycerate. D-Glycerate + NAD+ <=> Hydroxypyruvate + NADH + H+ (R01388, EC 1.1.1.29). Catalysed by glycerate dehydrogenase: R5R33_05530.
4. D-Glycerate => 2-Phospho-D-glycerate. D-Glycerate + ATP <=> 2-Phospho-D-glycerate + ADP (R08572, EC 2.7.1.165). Catalysed by glycerate 2-kinase: R5R33_13505.
5. 2-Phospho-D-glycerate <=> Phosphoenolpyruvate. 2-Phospho-D-glycerate <=> Phosphoenolpyruvate + H2O (R00658, EC 4.2.1.11). Catalysed by enolase 1/2/3: eno (R5R33_15735).
6. Phosphoenolpyruvate => Oxaloacetate. Orthophosphate + Oxaloacetate <=> H2O + Phosphoenolpyruvate + CO2 (R00345, EC 4.1.1.31). Catalysed by phosphoenolpyruvate carboxylase: ppc (R5R33_08285).
7. Oxaloacetate => (S)-Malate. (S)-Malate + NAD+ <=> Oxaloacetate + NADH + H+ (R00342, EC 1.1.1.37). Catalysed by malate dehydrogenase: R5R33_00740.
8. (S)-Malate => L-Malyl-CoA. Reaction R01256. No gene is listed for this step.
9. L-Malyl-CoA => Glyoxylate. Reaction R00473. No gene is listed for this step.
10. Glyoxylate => Glycine. Reaction R00588. No gene is listed for this step.

Formaldehyde assimilation, ribulose monophosphate pathway (module M00345, partly present):
1. D-Ribulose 5-phosphate + Formaldehyde => D-arabino-Hex-3-ulose 6-phosphate. Reaction R05338. No gene is listed for this step.
2. D-arabino-Hex-3-ulose 6-phosphate => D-Fructose 6-phosphate. Reaction R05339. No gene is listed for this step.
3. D-Fructose 6-phosphate => D-Fructose 1,6-bisphosphate. ATP + D-Fructose 6-phosphate <=> ADP + D-Fructose 1,6-bisphosphate (R00756, EC 2.7.1.11). Catalysed by 6-phosphofructokinase 2: R5R33_00295; ATP-dependent phosphofructokinase / diphosphate-dependent phosphofructokinase: R5R33_04980.
4. D-Fructose 1,6-bisphosphate <=> D-Glyceraldehyde 3-phosphate. D-Fructose 1,6-bisphosphate <=> Glycerone phosphate + D-Glyceraldehyde 3-phosphate (R01068, EC 4.1.2.13). Catalysed by fructose-bisphosphate aldolase, class II: fba (R5R33_11530).

Further reactions:
  Acetate <=> Acetyl phosphate. ATP + Acetate <=> ADP + Acetyl phosphate (R00315, EC 2.7.2.1). Catalysed by acetate kinase: R5R33_00620.
  Acetyl phosphate <=> Acetyl-CoA. Acetyl-CoA + Orthophosphate <=> CoA + Acetyl phosphate (R00230, EC 2.3.1.8). Catalysed by phosphate acetyltransferase: pta (R5R33_00625).
  Acetate <=> Acetyl-CoA. ATP + Acetate + CoA <=> AMP + Diphosphate + Acetyl-CoA (R00235, EC 6.2.1.1). Catalysed by acetyl-CoA synthetase: acs (R5R33_11105), acs (R5R33_14535), acsA (R5R33_00250).
  (2R)-3-Sulfolactate => 3-Sulfopyruvate. (2R)-3-Sulfolactate + NAD+ <=> 3-Sulfopyruvate + NADH + H+ (R07136, EC 1.1.1.37). Catalysed by malate dehydrogenase: R5R33_00740.
  L-Serine => 5,10-Methylenetetrahydromethanopterin. L-Serine + 5,6,7,8-Tetrahydromethanopterin <=> 5,10-Methylenetetrahydromethanopterin + Glycine + H2O (R09099, EC 2.1.2.1). Catalysed by glycine hydroxymethyltransferase: glyA.
  2-Phospho-D-glycerate <=> 3-Phospho-D-glycerate (R01518, EC 5.4.2.12). Catalysed by 2,3-bisphosphoglycerate-independent phosphoglycerate mutase: gpmI (R5R33_10850).
  Pyruvate => Phosphoenolpyruvate. ATP + Pyruvate + H2O <=> AMP + Phosphoenolpyruvate + Orthophosphate (R00199, EC 2.7.9.2). Catalysed by pyruvate, water dikinase: ppsA (R5R33_00275), ppsA (R5R33_00655).
  S-(Hydroxymethyl)glutathione => S-Formylglutathione. S-(Hydroxymethyl)glutathione + NAD+ <=> S-Formylglutathione + NADH + H+ (R06983, EC 1.1.1.284). Catalysed by S-(hydroxymethyl)glutathione dehydrogenase / alcohol dehydrogenase: R5R33_12685.
  S-Formylglutathione => Formate. S-Formylglutathione + H2O <=> Formate + Glutathione (R00527, EC 3.1.2.12). Catalysed by S-formylglutathione hydrolase: fghA (R5R33_12690).

Modules complete in this genome:
  Serine biosynthesis, glycerate-3P => serine (M00020)
